Glycogen biosynthesis in Acetoanaerobium sticklandii DSM 519

Class: Glycan biosynthesis. Proteins placed by automatic annotation (unreviewed entries).

Member: glucose-1-phosphate adenylyltransferase (EC 2.7.7.27). Genes: glgC (CLOST_0967, E3PXC5)
  alpha-D-glucose 1-phosphate + ATP + H(+) = ADP-alpha-D-glucose + diphosphate [RHEA:12120]
Member: starch synthase (EC 2.4.1.21). Genes: glgA (CLOST_0969, E3PXC7)
  [(1->4)-alpha-D-glucosyl](n) + ADP-alpha-D-glucose = [(1->4)-alpha-D-glucosyl](n+1) + ADP + H(+) [RHEA:18189]
